Organism: Helicobacter ganmani. Proteins placed by automatic annotation (unreviewed entries).

Sub-pathway: S-adenosyl-L-methionine from L-methionine
Step 1 of 1: methionine adenosyltransferase (EC 2.5.1.6). Genes: metK (CQA43_08355, A0A3D8I9X1)
  L-methionine + ATP + H2O = S-adenosyl-L-methionine + phosphate + diphosphate [RHEA:21080]

Pathway: S-adenosyl-L-methionine biosynthesis (amino-acid biosynthesis) in Helicobacter ganmani.
